Organism: Oryza brachyantha
Source: MapMan bin assignment (PLAZA 5.0)

Sensor (2):
LOC102709928, LOC102717844

Signal transduction factor (2):
OB07G23510, LOC102710323

Regulator (4):
- LOC102722036 (transcription factor BHLH062)
- LOC102719624 (transcription factor BHLH062-like)
- OB0197G10010
- LOC102705326 (protein IRON-RELATED TRANSCRIPTION FACTOR 3-like)

BHLH-Ib-class regulator (1):
- LOC102699735 (protein IRON-RELATED TRANSCRIPTION FACTOR 2-like)

BHLH-IVa-class regulator (3):
- OB03G19470
- OB03G36530
- OB12G26450

MapMan bin: Nutrient uptake > metal homeostasis > iron > regulation
Identifier: 25.4.2.1
Parent bin: Nutrient uptake > metal homeostasis > iron
Child terms with annotated genes: Nutrient uptake > metal homeostasis > iron > regulation > iron-binding sensor (HRZ/BRUTUS) (2); Nutrient uptake > metal homeostasis > iron > regulation > signal transduction factor (PRI1) (2); Nutrient uptake > metal homeostasis > iron > regulation > iron homeostasis regulator (POPEYE) (4); Nutrient uptake > metal homeostasis > iron > regulation > bHLH-Ib-class iron/copper homeostasis regulator (1); Nutrient uptake > metal homeostasis > iron > regulation > bHLH-IVa-class iron homeostasis regulator (3)
